One subsystem of Gut microbiome atlas model msp_0560, a genome-scale metabolic model of unclassified Christensenellaceae-Catabacteriaceae (metagenomic species pangenome msp_0560): 13 reactions.
The model file names no subsystems; reactions are grouped by the subsystem or pathway that their identifiers have in BiGG, VMH, KEGG or MetaCyc, so a group may be only a fragment of its pathway.

- 2-Oxoglutarate + L-2-Aminoadipate <-> L-Glutamate + 2-Oxoadipate in the cytosol. L-2-Aminoadipate:2-oxoglutarate aminotransferase (EC 2.6.1.39), no gene assigned.
- 2-Oxoglutarate + N-acetyl-LL-2,6-diaminopimelate <-> L-Glutamate + L-2-Acetamido-6-oxopimelate in the cytosol. Acetyl-L,L-diaminopimelate aminotransferase (EC 2.6.1.-), no gene assigned.
- 2-Oxoglutarate + N-Succinyl-L-2,6-diaminopimelate <-> L-Glutamate + N-Succinyl-L-2-amino-6-oxopimelate in the cytosol. N-Succinyl-L-2,6-diaminoheptanedioate:2-ocoglytarate (EC 2.6.1.17), no gene assigned.
- CoA + N-Succinyl-L-2-amino-6-oxopimelate -> H2O + Succinyl-CoA + tetrahydrodipicolinate in the cytosol. Succinyl-CoA:2,3,4,5-tetrahydropyridine-2,6-dicarboxylate (EC 2.3.1.117), no gene assigned.
- NAD + tetrahydrodipicolinate <-> NADH + H+ + Dihydrodipicolinate in the cytosol. 2,3,4,5-Tetrahydrodipicolinate:NAD+ oxidoreductase (EC 1.3.1.26), no gene assigned.
- NADP + tetrahydrodipicolinate <-> NADPH + H+ + Dihydrodipicolinate in the cytosol. 2,3,4,5-Tetrahydrodipicolinate:NADP+ oxidoreductase (EC 1.3.1.26), no gene assigned.
- H2O + Acetyl-CoA + tetrahydrodipicolinate <-> CoA + L-2-Acetamido-6-oxopimelate in the cytosol. Acetyl-CoA:L-2,3,4,5-tetrahydrodipicolinate N2-acetyltransferase (EC 2.3.1.89), no gene assigned.
- H2O + N-acetyl-LL-2,6-diaminopimelate -> Acetate + LL-2,6-Diaminopimelate in the cytosol. N6-Acetyl-LL-2,6-diaminoheptanedioate amidohydrolase (EC 3.5.1.47), no gene assigned.
- H2O + N-Succinyl-L-2,6-diaminopimelate <-> Succinate + LL-2,6-Diaminopimelate in the cytosol. N-Succinyl-LL-2,6-diaminoheptanedioate amidohydrolase (EC 3.5.1.18), no gene assigned.
- LL-2,6-Diaminopimelate <-> meso-2,6-Diaminopimelate in the cytosol. LL-2,6-Diaminoheptanedioate 2-epimerase (EC 5.1.1.7), no gene assigned.
- H+ + meso-2,6-Diaminopimelate -> CO2 + L-Lysine in the cytosol. meso-2,6-Diaminoheptanedioate carboxy-lyase (EC 4.1.1.20), no gene assigned.
- ATP + meso-2,6-Diaminopimelate + UDP-N-acetylmuramoyl-L-alanyl-D-glutamate -> ADP + Phosphate + H+ + UDP-N-acetylmuramoyl-L-alanyl-D-gamma-glutamyl-meso-2-6-diaminopimelate in the cytosol. UDP-N-acetylmuramoyl-L-alanyl-D-glutamate:meso-2,6- (EC 6.3.2.13), no gene assigned.
- ATP + Ala-Ala + UDP-N-acetylmuramoyl-L-alanyl-D-gamma-glutamyl-meso-2-6-diaminopimelate -> ADP + Phosphate + H+ + UDP-N-acetylmuramoyl-L-alanyl-D-glutamyl-6-carboxy-L-lysyl-D-alanyl- D-alanine in the cytosol. UDP-N-acetylmuramoyl-L-alanyl-D-glutamyl-meso-2,6- (EC 6.3.2.10, 6.3.2.15), no gene assigned.

Subsystem: Lysine biosynthesis